Glycolysis / Gluconeogenesis in Rhodococcus kyotonensis KB10
Subsystem of EMBL GEMs Rhodococcus kyotonensis KB10, a genome-scale metabolic model of Rhodococcus kyotonensis KB10. It holds 24 reactions and 36 genes.
The model file names no subsystems; reactions are grouped by the subsystem or pathway that their identifiers have in BiGG, VMH, KEGG or MetaCyc, so a group may be only a fragment of its pathway.

1. Alcohol dehydrogenase (ethanol, NADP) (ALCD2y), EC 1.1.1.1, 1.1.1.184, 1.1.1.2
   Ethanol + Nicotinamide adenine dinucleotide phosphate <=> Acetaldehyde + H+ + Nicotinamide adenine dinucleotide phosphate - reduced  (cytosol)
   Genes: WP_068425085.1 or WP_068429478.1

2. Enolase (ENO), EC 4.2.1.11
   D-Glycerate 2-phosphate <=> H2O + Phosphoenolpyruvate  (cytosol)
   Genes: WP_068424000.1

3. Pyruvate kinase (PYK), EC 2.7.1.40
   ADP + H+ + Phosphoenolpyruvate => ATP + Pyruvate  (cytosol)
   Genes: WP_084423518.1

4. L-lactate dehydrogenase (LDH_L), EC 1.1.1.27
   L-Lactate + Nicotinamide adenine dinucleotide <=> H+ + Nicotinamide adenine dinucleotide - reduced + Pyruvate  (cytosol)
   Genes: WP_068432414.1

5. Pyruvate dehydrogenase (PDH), EC 2.3.1.12
   Coenzyme A + Nicotinamide adenine dinucleotide + Pyruvate => Acetyl-CoA + CO2 + Nicotinamide adenine dinucleotide - reduced  (cytosol)
   Genes: WP_068420497.1 and WP_068420590.1 and WP_068422197.1

6. Pyruvate-ferredoxin oxidoreductase (POR_syn), EC 1.2.7.1, 1.2.7.11
   Coenzyme A + Pyruvate + 2 Oxidized ferredoxin => Acetyl-CoA + CO2 + H+ + 2 Reduced ferredoxin  (cytosol)

7. Phosphoenolpyruvate synthase (PPS), EC 2.7.9.2
   ATP + H2O + Pyruvate => AMP + 2 H+ + Phosphoenolpyruvate + Phosphate  (cytosol)
   Genes: WP_068428210.1

8. Glucose 6 phosphate isomerase (G6PI3), EC 5.3.1.9
   Beta D glucose 6 phosphate <=> D-Fructose 6-phosphate  (cytosol)

9. Phosphofructokinase (PFK), EC 2.7.1.11
   ATP + D-Fructose 6-phosphate => ADP + D-Fructose 1,6-bisphosphate + H+  (cytosol)
   Genes: WP_068429134.1 and WP_084424022.1

10. Fructose-bisphosphate aldolase (FBA), EC 4.1.2.13
   D-Fructose 1,6-bisphosphate <=> Dihydroxyacetone phosphate + Glyceraldehyde 3-phosphate  (cytosol)
   Genes: WP_068421889.1

11. Triose-phosphate isomerase (TPI), EC 5.3.1.1
   Dihydroxyacetone phosphate <=> Glyceraldehyde 3-phosphate  (cytosol)
   Genes: WP_068424263.1

12. Glyceraldehyde-3-phosphate dehydrogenase (GAPD), EC 1.2.1.59
   Glyceraldehyde 3-phosphate + Nicotinamide adenine dinucleotide + Phosphate <=> 3-Phospho-D-glyceroyl phosphate + H+ + Nicotinamide adenine dinucleotide - reduced  (cytosol)
   Genes: WP_068424267.1 or WP_068431760.1

13. Phosphoglycerate kinase (PGK), EC 2.7.2.3
   3-Phospho-D-glycerate + ATP <=> 3-Phospho-D-glyceroyl phosphate + ADP  (cytosol)
   Genes: WP_068424265.1

14. Fructose-bisphosphatase (FBP), EC 3.1.3.11
   D-Fructose 1,6-bisphosphate + H2O => D-Fructose 6-phosphate + Phosphate  (cytosol)
   Genes: WP_068427851.1 or WP_084423941.1

15. Glucose-6-phosphate isomerase (PGI), EC 5.3.1.9
   D-Glucose 6-phosphate <=> D-Fructose 6-phosphate  (cytosol)
   Genes: WP_068424550.1

16. Glycine-cleavage complex (GCCc), EC 1.8.1.4
   Nicotinamide adenine dinucleotide + Dihydrolipolprotein => H+ + Nicotinamide adenine dinucleotide - reduced + Lipoylprotein  (cytosol)
   Genes: WP_084423612.1 or (WP_068424566.1 and WP_068431986.1)

17. Hexokinase (D-glucose:ATP) (HEX1), EC 2.7.1.2
   ATP + D-Glucose => ADP + D-Glucose 6-phosphate + H+  (cytosol)
   Genes: WP_068420390.1 or WP_068420645.1 or WP_068432076.1

18. PEPCK re (PEPCK_re), EC 4.1.1.32
   GTP + Oxaloacetate => CO2 + GDP + Phosphoenolpyruvate  (cytosol)
   Genes: WP_068427603.1

19. Phosphoglycerate mutase (PGM), EC 5.4.2.12
   D-Glycerate 2-phosphate <=> 3-Phospho-D-glycerate  (cytosol)
   Genes: WP_068420548.1 or WP_068424167.1 or WP_068427400.1 or WP_068427452.1 or WP_068427753.1

20. 1,4-alpha-glucan branching enzyme (glycogen -> bglycogen) (GLBRAN2), EC 2.4.1.18
   Glycogen => Branching glycogen  (cytosol)
   Genes: WP_068421000.1

21. Glycogen debranching enzyme (bglycogen -> glycogen) (GLDBRAN2), EC 2.4.1.18
   Branching glycogen => Glycogen  (cytosol)
   Genes: WP_068420726.1 or WP_084423858.1

22. Glycogen phosphorylase (GLCP)
   Glycogen + Phosphate => D-Glucose 1-phosphate  (cytosol)
   Genes: WP_068421000.1 or WP_068421003.1

23. Glucose-1-phosphate adenylyltransferase (GLGC), EC 2.7.7.27
   ATP + D-Glucose 1-phosphate + H+ => ADPglucose + Diphosphate  (cytosol)
   Genes: WP_068428040.1

24. Glycogen synthase (ADPGlc) (GLCS1), EC 2.4.1.21
   ADPglucose => ADP + Glycogen + H+  (cytosol)